Organism: Lactuca sativa
Source: MapMan bin assignment (PLAZA 5.0)

Genes assigned to this bin (1):
- Lsat_1_v5_gn_2_66140

MapMan bin: Cell cycle organisation > mitosis and meiosis > meiotic recombination > meiotic crossover > class II interference-insensitive crossover pathway > MUS81-independent pathway > meiotic crossover formation factor (FANCD2)
Identifier: 13.3.5.5.2.2.2
Parent bin: Cell cycle organisation > mitosis and meiosis > meiotic recombination > meiotic crossover > class II interference-insensitive crossover pathway > MUS81-independent pathway
